L-proline biosynthesis in Pelistega europaea

Class: Amino-acid biosynthesis. Proteins placed by automatic annotation (unreviewed entries).

Sub-pathway: L-glutamate 5-semialdehyde from L-glutamate
Step 1 of 2: glutamate 5-kinase (EC 2.7.2.11). Genes: proB (HKX40_09725, A0A7Y4LDH2)
  L-glutamate + ATP = L-glutamyl 5-phosphate + ADP [RHEA:14877]
Step 2 of 2: glutamate-5-semialdehyde dehydrogenase (EC 1.2.1.41). Genes: proA (HKX40_06885, A0A7Y4P5J1)
  L-glutamate 5-semialdehyde + phosphate + NADP(+) = L-glutamyl 5-phosphate + NADPH + H(+) [RHEA:19541]

Sub-pathway: L-proline from L-glutamate 5-semialdehyde
Step 1 of 1: pyrroline-5-carboxylate reductase (EC 1.5.1.2). Genes: proC (HKX40_06100, A0A7Y4L9X6)
  L-proline + NAD(+) = (S)-1-pyrroline-5-carboxylate + NADH + 2 H(+) [RHEA:14105]
  L-proline + NADP(+) = (S)-1-pyrroline-5-carboxylate + NADPH + 2 H(+) [RHEA:14109]
